Organism: Triticum aestivum
Source: MapMan bin assignment (PLAZA 5.0)

Genes assigned to this bin (3):
- LOC123060086 (actin-related protein 5)
- LOC123068563 (actin-related protein 5)
- LOC123077100 (actin-related protein 5)

MapMan bin: Chromatin organisation > nucleosome remodeling > INO80 chromatin remodeling complex > component ARP5
Identifier: 12.4.3.2
Parent bin: Chromatin organisation > nucleosome remodeling > INO80 chromatin remodeling complex
